Cell adhesion molecules - Columba livia (rock pigeon)
KEGG pathway clv04514
Organism: Columba livia (rock pigeon) (Eukaryotes > Animals > Birds > other Neoaves)
The steps and any description are KEGG's general ones. This genome's genes are matched to them by orthology.
Class: Environmental Information Processing > Signaling molecules and interaction

Interactions and regulation (reference wiring, genes placed by orthology)
CD58 activates CD2.
CD80 activates CD28, CTLA4 and CD274.
CD86 activates CD28 and CTLA4.
ICOSLG activates 102087451 [ICOS], CD28 and CTLA4.
CD274 activates CD80.
102084942 [MHC1] activates CD8A/CD8B.
102093420 [MHC2]/102098631 [MHC2]/106145944 [MHC2] activates CD4.
CD274 activates PDCD1.
CD40 binds CD40LG.
102094761 [PDCD1LG2] activates PDCD1.
ALCAM binds CD6.
CD40LG activates CD40.
CD28 activates CD80.
CD58 binds CD2.

Genes
CD58 (102092313): lymphocyte function-associated antigen 3 [K06492]
CD2 (102087298): T-cell surface antigen CD2 [K06449]
IGSF11 (102095359): LOW QUALITY PROTEIN: immunoglobulin superfamily member 11 [K06791]
CD80 (102092429): T-lymphocyte activation antigen CD80 [K05412]
CD274 (102094944): programmed cell death 1 ligand 1 [K06745]
CD28 (102087821): T-cell-specific surface glycoprotein CD28 [K06470]
CD86 (102087829): T-lymphocyte activation antigen CD86 isoform X2 [K05413]
CTLA4 (102087637): cytotoxic T-lymphocyte protein 4 [K06538]
ICOSLG (102086391): ICOS ligand [K06710]
102087451: inducible T-cell costimulator [K06713]
102093420: class II histocompatibility antigen, B-L beta chain [K06752]
102098631: HLA class II histocompatibility antigen, DR alpha chain [K06752]
106145944: class II histocompatibility antigen, M beta 1 chain-like [K06752]
CD4 (102084034): T-cell surface glycoprotein CD4 [K06454]
102084942: class I histocompatibility antigen, F10 alpha chain [K06751]
CD8A (102085944): T-cell surface glycoprotein CD8 alpha chain [K06458]
CD8B (102086129): T-cell surface glycoprotein CD8 beta chain isoform X1 [K06459]
102094761: programmed cell death 1 ligand 2 [K06708]
CD276 (102094808): CD276 antigen isoform X5 [K06746]
VTCN1 (102084462): V-set domain-containing T-cell activation inhibitor 1 isoform X1 [K06747]
102086208: V-set domain containing T-cell activation inhibitor 1-like [K06747]
PDCD1 (102092925): programmed cell death protein 1 [K06744]
CD40 (102087204): tumor necrosis factor receptor superfamily member 5 [K03160]
CD40LG (102086646): CD40 ligand [K03161]
ALCAM (102097423): CD166 antigen isoform X2 [K06547]
CD6 (102088938): T-cell differentiation antigen CD6 isoform X1 [K06456]
ITGB2 (102087554): integrin beta-2 [K06464]
PTPRC (102089795): receptor-type tyrosine-protein phosphatase [K06478; EC 3.1.3.48]
